A KEGG organism pathway
Organism: Legionella spiritensis (Prokaryotes > Bacteria > other Gammaproteobacteria > Legionella)
Derived from the reference map by orthology, which does not show that the pathway is active here.

[Reaction sequence 1]
(1) L-Aspartate => 4-Phospho-L-aspartate. ATP + L-Aspartate <=> ADP + 4-Phospho-L-aspartate (R00480, EC 2.7.2.4). Catalysed by bifunctional diaminopimelate decarboxylase / aspartate kinase: lysAC (NCTC12082_02925).
(2) 4-Phospho-L-aspartate => L-Aspartate 4-semialdehyde. L-Aspartate 4-semialdehyde + Orthophosphate + NADP+ <=> 4-Phospho-L-aspartate + NADPH + H+ (R02291, EC 1.2.1.11). Catalysed by aspartate-semialdehyde dehydrogenase: asd (NCTC12082_02810).
(3) L-Aspartate 4-semialdehyde => (2S,4S)-4-Hydroxy-2,3,4,5-tetrahydrodipicolinate. L-Aspartate 4-semialdehyde + Pyruvate <=> (2S,4S)-4-Hydroxy-2,3,4,5-tetrahydrodipicolinate + H2O (R10147, EC 4.3.3.7). Catalysed by 4-hydroxy-tetrahydrodipicolinate synthase: dapA (NCTC12082_01133).
(4) (2S,4S)-4-Hydroxy-2,3,4,5-tetrahydrodipicolinate => 2,3,4,5-Tetrahydrodipicolinate. 2,3,4,5-Tetrahydrodipicolinate + NAD+ + H2O <=> (2S,4S)-4-Hydroxy-2,3,4,5-tetrahydrodipicolinate + NADH + H+ (R04198, EC 1.17.1.8). Catalysed by 4-hydroxy-tetrahydrodipicolinate reductase: dapB (NCTC12082_02184). Alternatively: 2,3,4,5-Tetrahydrodipicolinate + NADP+ + H2O <=> (2S,4S)-4-Hydroxy-2,3,4,5-tetrahydrodipicolinate + NADPH + H+ (R04199, EC 1.17.1.8). Catalysed by 4-hydroxy-tetrahydrodipicolinate reductase: dapB.
(5) 2,3,4,5-Tetrahydrodipicolinate => N-Succinyl-2-L-amino-6-oxoheptanedioate. Succinyl-CoA + 2,3,4,5-Tetrahydrodipicolinate + H2O <=> CoA + N-Succinyl-2-L-amino-6-oxoheptanedioate (R04365, EC 2.3.1.117). Catalysed by 2,3,4,5-tetrahydropyridine-2,6-dicarboxylate N-succinyltransferase: dapD (NCTC12082_00145).
(6) N-Succinyl-2-L-amino-6-oxoheptanedioate <=> N-Succinyl-LL-2,6-diaminoheptanedioate. N-Succinyl-LL-2,6-diaminoheptanedioate + 2-Oxoglutarate <=> N-Succinyl-2-L-amino-6-oxoheptanedioate + L-Glutamate (R04475, EC 2.6.1.17). Catalysed by acetylornithine/N-succinyldiaminopimelate aminotransferase: argD (NCTC12082_01954).
(7) N-Succinyl-LL-2,6-diaminoheptanedioate => LL-2,6-Diaminoheptanedioate. N-Succinyl-LL-2,6-diaminoheptanedioate + H2O <=> Succinate + LL-2,6-Diaminoheptanedioate (R02734, EC 3.5.1.18). Catalysed by succinyl-diaminopimelate desuccinylase: dapE (NCTC12082_00144).
(8) LL-2,6-Diaminoheptanedioate <=> meso-2,6-Diaminoheptanedioate (R02735, EC 5.1.1.7). Catalysed by diaminopimelate epimerase: dapF (NCTC12082_02415).
(9) meso-2,6-Diaminoheptanedioate => L-Lysine. meso-2,6-Diaminoheptanedioate <=> L-Lysine + CO2 (R00451, EC 4.1.1.20). Catalysed by bifunctional diaminopimelate decarboxylase / aspartate kinase: lysAC.

[Further reactions]
- meso-2,6-Diaminoheptanedioate => UDP-N-acetylmuramoyl-L-alanyl-gamma-D-glutamyl-meso-2,6-diaminopimelate. ATP + UDP-N-acetylmuramoyl-L-alanyl-D-glutamate + meso-2,6-Diaminoheptanedioate <=> ADP + Orthophosphate + UDP-N-acetylmuramoyl-L-alanyl-gamma-D-glutamyl-meso-2,6-diaminopimelate (R02788, EC 6.3.2.13). Catalysed by UDP-N-acetylmuramoyl-L-alanyl-D-glutamate--2,6-diaminopimelate ligase: murE (NCTC12082_00965).
- UDP-N-acetylmuramoyl-L-alanyl-gamma-D-glutamyl-meso-2,6-diaminopimelate => UDP-N-acetylmuramoyl-L-alanyl-D-glutamyl-6-carboxy-L-lysyl-D-alanyl-D-alanine. ATP + UDP-N-acetylmuramoyl-L-alanyl-gamma-D-glutamyl-meso-2,6-diaminopimelate + D-Alanyl-D-alanine <=> ADP + Orthophosphate + UDP-N-acetylmuramoyl-L-alanyl-D-glutamyl-6-carboxy-L-lysyl-D-alanyl-D-alanine (R04617, EC 6.3.2.10). Catalysed by UDP-N-acetylmuramoyl-tripeptide--D-alanyl-D-alanine ligase: murF (NCTC12082_01757).

[Compounds on the reference map, across all species]
Acetyl-CoA; 2-Oxoglutarate; L-Lysine; L-Aspartate; L-Homoserine; 2-Oxoadipate; L-Aspartate 4-semialdehyde; N6-(L-1,3-Dicarboxypropyl)-L-lysine; LL-2,6-Diaminoheptanedioate; meso-2,6-Diaminoheptanedioate; L-2-Aminoadipate; (R)-2-Hydroxybutane-1,2,4-tricarboxylate; 4-Phospho-L-aspartate; L-2-Amino-6-oxoheptanedioate; 2,3,4,5-Tetrahydrodipicolinate; (Z)-But-1-ene-1,2,4-tricarboxylate; L-2-Aminoadipate 6-semialdehyde; N6-Acetyl-LL-2,6-diaminoheptanedioate; N-Succinyl-LL-2,6-diaminoheptanedioate; N-Succinyl-2-L-amino-6-oxoheptanedioate; UDP-N-acetylmuramoyl-L-alanyl-gamma-D-glutamyl-meso-2,6-diaminopimelate; UDP-N-acetylmuramoyl-L-alanyl-D-glutamyl-6-carboxy-L-lysyl-D-alanyl-D-alanine; alpha-Aminoadipoyl-S-acyl enzyme; N-Acetyl-L-2-amino-6-oxopimelate; L-2-Aminoadipate adenylate; Homoisocitrate; L-Pyrrolysine; LysW-gamma-L-alpha-aminoadipate; LysW-gamma-L-alpha-aminoadipyl 6-phosphate; LysW-gamma-L-alpha-aminoadipate 6-semialdehyde; LysW-gamma-L-lysine; (2S,4S)-4-Hydroxy-2,3,4,5-tetrahydrodipicolinate; (2R,3R)-3-Methylornithine; (2R,3R)-3-Methylornithinyl-N6-lysine; (2R,3R)-3-Methylglutamyl-5-semialdehyde-N6-lysine

This pathway is Lysine biosynthesis - Legionella spiritensis.
KEGG pathway lss00300
Class: Metabolism > Amino acid metabolism

[Modules complete in this genome]
- Lysine biosynthesis, succinyl-DAP pathway, aspartate => lysine (M00016)

[Related pathways]
- Glycolysis / Gluconeogenesis; Citrate cycle (TCA cycle); Alanine, aspartate and glutamate metabolism; Glycine, serine and threonine metabolism; Lysine degradation; Peptidoglycan biosynthesis; Pyruvate metabolism
